MapMan bin: Protein biosynthesis > organelle machinery > plastidial ribosome > large ribosomal subunit proteome > component psRPL5
Species: Populus trichocarpa
Database: MapMan bin assignment (PLAZA 5.0)
Identifier: 17.7.2.1.5
Parent bin: Protein biosynthesis > organelle machinery > plastidial ribosome > large ribosomal subunit proteome

Genes assigned to this bin (2):
- LOC7494045 (50S ribosomal protein L5, chloroplastic)
- LOC7494109 (50S ribosomal protein L5, chloroplastic)
